# Photosynthesis > calvin cycle > ribulose-1,5-bisphosphat carboxylase/oxygenase (RuBisCo) activity > RuBisCo heterodimer

Organism: Ceratophyllum demersum
Source: MapMan bin assignment (PLAZA 5.0)

Photosynthesis > calvin cycle > ribulose-1,5-bisphosphat carboxylase/oxygenase (RuBisCo) activity > RuBisCo heterodimer > large subunit (1):
- CDE02G1327

Photosynthesis > calvin cycle > ribulose-1,5-bisphosphat carboxylase/oxygenase (RuBisCo) activity > RuBisCo heterodimer > small subunit (4):
- CDE04G3186
- CDE06G1089
- CDE06G2399
- CDE07G0305

Identifier: 1.2.1.1
Parent bin: Photosynthesis > calvin cycle > ribulose-1,5-bisphosphat carboxylase/oxygenase (RuBisCo) activity
Child terms with annotated genes: Photosynthesis > calvin cycle > ribulose-1,5-bisphosphat carboxylase/oxygenase (RuBisCo) activity > RuBisCo heterodimer > large subunit (1); Photosynthesis > calvin cycle > ribulose-1,5-bisphosphat carboxylase/oxygenase (RuBisCo) activity > RuBisCo heterodimer > small subunit (4)
